Organism: Methanosarcina barkeri MS. Proteins placed by automatic annotation (unreviewed entries).

Other members. Genes: MSBRM_2824 (A0A0E3QW20), MSBRM_2791 (A0A0E3QWC7)

Pathway: Fe-Mo cofactor biosynthesis (cofactor biosynthesis) in Methanosarcina barkeri MS.
